Organism: Drosophila melanogaster

Inferred computationally, by protein orthology, from the curated human pathway; names of forms and residue numbers follow that pathway's proteins.

Steps in order, forming a cycle whose starting point here is arbitrary:

Reaction 1: Enzyme-bound ATP is released
Equation: ATPase:ATP [mitochondrial inner membrane] + 3 H+ [mitochondrial intermembrane space] → F1Fo ATP synthase [mitochondrial inner membrane] + ATP [mitochondrial matrix] + 3 H+ [mitochondrial matrix]
Enzyme or catalyst: ATPase:ATP [mitochondrial inner membrane], proton transmembrane transporter activity (active unit: F1Fo ATP synthase)
Where:
  ATPase:ATP = complex of F1Fo ATP synthase, ATP
  F1Fo ATP synthase = complex of ATPase CF(0), ATPase CF(1), ATP5S tetramer, ATPsynO
  ATPase CF(0) = complex of mt:ATPase6 (ATP6), Ghost homologue of MT-ATP8, Neb-cGP, ATPsynE, ATPsynF, ATPsynCF6, 8 ATPsynC(62-136), ATPsynD, Ghost homologue of ATP5MJ, ATPsynB, ATPsynG
  ATPase CF(1) = complex of 3 ATP5F1A (blw), ATPsyngamma, 3 ATP5F1B (ATPsynbeta), sun, ATPsyndelta
  ATP5S tetramer = complex of 4 ATPW (CG10731)
PMID: 4517936
Follows, from another pathway: Electron transfer from reduced cytochrome c to molecular oxygen; NADH enters the respiratory chain at Complex I; Electron transfer from ubiquinol to cytochrome c of complex III
Leads to: step 2
Leads on, in another pathway, to: ADP-ATP translocase maintains a high ADP:ATP ratio in the matrix

Reaction 2: ADP and Pi bind to ATPase
Equation: F1Fo ATP synthase [mitochondrial inner membrane] + ADP [mitochondrial matrix] + Pi [mitochondrial matrix] → ATPase:ADP:Pi [mitochondrial inner membrane]
Where:
  ATPase:ADP:Pi = complex of F1Fo ATP synthase, ADP, Pi
PMID: 4517936
Follows, from another pathway: ADP-ATP translocase maintains a high ADP:ATP ratio in the matrix
Leads to: step 3

Reaction 3: ATPase synthesizes ATP
Equation: ATPase:ADP:Pi [mitochondrial inner membrane] → ATPase:ATP [mitochondrial inner membrane] + H2O [mitochondrial matrix]
Enzyme or catalyst: ATPase:ADP:Pi [mitochondrial inner membrane], proton-transporting ATP synthase activity, rotational mechanism (active unit: F1Fo ATP synthase) (EC 7.1.2.2)
PMID: 4517936
Leads to: step 1

Participating genes (16): ATP6, ATPsynB, ATPsynC, ATPsynCF6, ATPsynD, ATPsynE, ATPsynF, ATPsynG, ATPsynO, ATPsynbeta, ATPsyndelta, ATPsyngamma, CG10731, Neb-cGP, blw, sun

These steps make up the pathway: Formation of ATP by chemiosmotic coupling
Reactome R-DME-163210; GO: proton motive force-driven mitochondrial ATP synthesis (GO:0042776)

Parent pathway: Aerobic respiration and respiratory electron transport

PMID: 4517936, 21874297, 38396915, 35330152, 37244256